A KEGG organism pathway
Organism: Marinobacter alkaliphilus (Prokaryotes > Bacteria > other Gammaproteobacteria > Marinobacter)
Projected from a reference pathway through KEGG orthologs, so not all of it need apply to this organism.

Reaction sequence 1 (genes listed for only part of it)
Step 1: Pyruvate => (R)-2-Methylmalate. Reaction R07399. No gene is listed for this step.
Step 2: (R)-2-Methylmalate <=> 2-Methylmaleate. (R)-2-Methylmalate <=> 2-Methylmaleate + H2O (R03896, EC 4.2.1.35). Catalysed by 3-isopropylmalate/(R)-2-methylmalate dehydratase large subunit: leuC (PBN92_09560); 3-isopropylmalate/(R)-2-methylmalate dehydratase small subunit: leuD (PBN92_09565).
Step 3: 2-Methylmaleate <=> D-erythro-3-Methylmalate. 2-Methylmaleate + H2O <=> D-erythro-3-Methylmalate (R03898, EC 4.2.1.35). Catalysed by 3-isopropylmalate/(R)-2-methylmalate dehydratase large subunit: leuC; 3-isopropylmalate/(R)-2-methylmalate dehydratase small subunit: leuD.
Step 4: D-erythro-3-Methylmalate <=> 2-Oxobutanoate. 2-Oxobutanoate + CO2 + NADH + H+ <=> D-erythro-3-Methylmalate + NAD+ (R00994, EC 1.1.1.85). Catalysed by 3-isopropylmalate dehydrogenase: leuB (PBN92_09570).

Further reactions
* Pyruvate => (S)-2-Acetolactate. (S)-2-Acetolactate + CO2 <=> 2 Pyruvate (R00226, EC 2.2.1.6). Catalysed by acetolactate synthase I/II/III large subunit: PBN92_03940, PBN92_04625, ilvG (PBN92_05950), PBN92_16930; acetolactate synthase I/III small subunit: ilvN (PBN92_03945); acetolactate synthase II small subunit: PBN92_05945.
* Itaconate <=> Itaconyl-CoA. ATP + Itaconate + CoA <=> ADP + Orthophosphate + Itaconyl-CoA (R02404, EC 6.2.1.5). Catalysed by succinyl-CoA synthetase alpha subunit: sucD (PBN92_10820); succinyl-CoA synthetase beta subunit: sucC (PBN92_10825).

The pathway described above: C5-Branched dibasic acid metabolism - Marinobacter alkaliphilus
KEGG pathway mall00660
Class: Metabolism > Carbohydrate metabolism
